A KEGG organism pathway
Organism: Advenella alkanexedens (Prokaryotes > Bacteria > Betaproteobacteria > Advenella)
Genes are placed on KEGG's reference pathway by orthology. The organism may not use every step.

## Genes
- ddpX (Q3V95_06060): D-alanyl-D-alanine dipeptidase [K08641; EC 3.4.13.22]
- Q3V95_04790: D-alanine--D-alanine ligase [K01921; EC 6.3.2.4]
- alr (Q3V95_06610): alanine racemase [K01775; EC 5.1.1.1]
- mraY (Q3V95_04765): phospho-N-acetylmuramoyl-pentapeptide-transferase [K01000; EC 2.7.8.13]
- murG (Q3V95_04780): undecaprenyldiphospho-muramoylpentapeptide beta-N-acetylglucosaminyltransferase [K02563; EC 2.4.1.227]

The pathway described above: Vancomycin resistance - Advenella alkanexedens
KEGG pathway aaln01502
Class: Human Diseases > Drug resistance: antimicrobial
